Propanoate metabolism - Candidatus Jettenia sp.
KEGG pathway jet00640
Organism: Candidatus Jettenia sp. (Prokaryotes > Bacteria > Planctomycetota > Jettenia)
Derived from the reference map by orthology, which does not show that the pathway is active here.
Class: Metabolism > Carbohydrate metabolism

Reactions:
(Z)-But-2-ene-1,2,3-tricarboxylate <=> (2S,3R)-3-Hydroxybutane-1,2,3-tricarboxylate. (2S,3R)-3-Hydroxybutane-1,2,3-tricarboxylate <=> (Z)-But-2-ene-1,2,3-tricarboxylate + H2O (R04425, EC 4.2.1.99). Catalysed by aconitate hydratase A / 2-methylisocitrate dehydratase: L3J17_08050.
Propanoyl-CoA <=> Propionyladenylate. Propionyladenylate + CoA <=> AMP + Propanoyl-CoA (R00926, EC 6.2.1.1). Catalysed by acetyl-CoA synthetase: acsA (L3J17_03960).
Propionyladenylate <=> Propanoate. ATP + Propanoate <=> Diphosphate + Propionyladenylate (R01354, EC 6.2.1.1). Catalysed by acetyl-CoA synthetase: acsA.
Propanoate <=> Propanoyl-CoA. ATP + Propanoate + CoA <=> ADP + Orthophosphate + Propanoyl-CoA (R00920, EC 6.2.1.13). Catalysed by acetate---CoA ligase (ADP-forming) subunit alpha: L3J17_12050; acetate---CoA ligase (ADP-forming) subunit beta: L3J17_10195; acetate---CoA ligase (ADP-forming): L3J17_12645.
Propanoyl-CoA => 2-Oxobutanoate. 2 Oxidized ferredoxin + 2-Oxobutanoate + CoA <=> 2 Reduced ferredoxin + Propanoyl-CoA + CO2 + 2 H+ (R01199, EC 1.2.7.1). Catalysed by pyruvate ferredoxin oxidoreductase alpha subunit: L3J17_05025, porA (L3J17_06220); pyruvate ferredoxin oxidoreductase beta subunit: L3J17_05020, L3J17_06225; pyruvate ferredoxin oxidoreductase delta subunit: L3J17_06215; pyruvate ferredoxin oxidoreductase gamma subunit: L3J17_05030, L3J17_06210.
Enzyme N6-(S-propyldihydrolipoyl)lysine => Enzyme N6-(dihydrolipoyl)lysine + Propanoyl-CoA. Propanoyl-CoA + Enzyme N6-(dihydrolipoyl)lysine <=> CoA + Enzyme N6-(S-propyldihydrolipoyl)lysine (R10998, EC 2.3.1.168). Catalysed by 2-oxoisovalerate dehydrogenase E2 component (dihydrolipoyl transacylase): L3J17_00735.
Enzyme N6-(dihydrolipoyl)lysine => Enzyme N6-(lipoyl)lysine. Enzyme N6-(dihydrolipoyl)lysine + NAD+ <=> Enzyme N6-(lipoyl)lysine + NADH + H+ (R07618, EC 1.8.1.4). Catalysed by dihydrolipoyl dehydrogenase: lpdA (L3J17_01810).
beta-Alanine <=> 3-Oxopropanoate. beta-Alanine + 2-Oxoglutarate <=> 3-Oxopropanoate + L-Glutamate (R00908, EC 2.6.1.19). Catalysed by 4-aminobutyrate aminotransferase: L3J17_07750, L3J17_11850.
Acetyl-CoA => Malonyl-CoA. ATP + Acetyl-CoA + HCO3- <=> ADP + Orthophosphate + Malonyl-CoA (R00742, EC 6.4.1.2). Catalysed by acetyl-CoA carboxylase, biotin carboxylase subunit: accC (L3J17_02510); acetyl-CoA carboxylase carboxyl transferase subunit alpha: L3J17_04515; acetyl-CoA carboxylase carboxyl transferase subunit beta: accD (L3J17_11355); acetyl-CoA carboxylase biotin carboxyl carrier protein: accB (L3J17_02515).
Succinate <=> Succinyl-CoA. ATP + Succinate + CoA <=> ADP + Orthophosphate + Succinyl-CoA (R00405, EC 6.2.1.5). Catalysed by succinyl-CoA synthetase alpha subunit: sucD (L3J17_04535); succinyl-CoA synthetase beta subunit: sucC (L3J17_04540).

Compounds on the reference map, across all species:
Acetyl-CoA; Oxaloacetate; Succinate; Thiamin diphosphate; Malonyl-CoA; Succinyl-CoA; beta-Alanine; Propanoyl-CoA; 2-Oxobutanoate; Glycerone phosphate; Propanoate; (S)-Lactate; 3-Oxopropanoate; (S)-Lactaldehyde; Propanal; Acrylic acid; Methylglyoxal; Propane-1,2-diol; (S)-Methylmalonyl-CoA; Propynoate; Lactoyl-CoA; Propenoyl-CoA; 3-Hydroxypropanoate; (R)-Methylmalonyl-CoA; Methylmalonate; 2-Methylcitrate; beta-Alanyl-CoA; Propanoyl phosphate; (Z)-But-2-ene-1,2,3-tricarboxylate; (2S,3R)-3-Hydroxybutane-1,2,3-tricarboxylate; Hydroxyacetone; 3-Hydroxypropionyl-CoA; Propane-1-ol; Propionyladenylate; 2-Hydroxybutanoic acid; 3-Oxopropionyl-CoA; (S)-Methylmalonate semialdehyde; Enzyme N6-(lipoyl)lysine; Enzyme N6-(dihydrolipoyl)lysine; 2-(alpha-Hydroxypropyl)thiamine diphosphate; Enzyme N6-(S-propyldihydrolipoyl)lysine; 2-Methyl-trans-aconitate

Related pathways:
Glycolysis / Gluconeogenesis; Citrate cycle (TCA cycle); Glycine, serine and threonine metabolism; Cysteine and methionine metabolism; Valine, leucine and isoleucine degradation; beta-Alanine metabolism; Pyruvate metabolism; C5-Branched dibasic acid metabolism; Pantothenate and CoA biosynthesis
